Phosphatidylglycerol biosynthesis in Lentibacillus halodurans

Class: Phospholipid metabolism. Proteins placed by automatic annotation (unreviewed entries).

Sub-pathway: phosphatidylglycerol from CDP-diacylglycerol
Step 1 of 2: CDP-diacylglycerol--glycerol-3-phosphate 1-phosphatidyltransferase (EC 2.7.8.5). Genes: SAMN04488072_101462 (A0A1I0VKB0)
  a CDP-1,2-diacyl-sn-glycerol + sn-glycerol 3-phosphate = a 1,2-diacyl-sn-glycero-3-phospho-(1'-sn-glycero-3'-phosphate) + CMP + H(+) [RHEA:12593]
